Nucleotides and nucleic acids in Novosphingobium pentaromativorans US6 1
Subsystem of EMBL GEMs Novosphingobium pentaromativorans US6 1, a genome-scale metabolic model of Novosphingobium pentaromativorans US6 1. It holds 3 reactions and 6 genes.
The model file names no subsystems; reactions are grouped by the subsystem or pathway that their identifiers have in BiGG, VMH, KEGG or MetaCyc, so a group may be only a fragment of its pathway.

1. Phosphoribosylformylglycinamidine synthase (PRFGS_1), EC 6.3.5.3
   ATP + N2-Formyl-N1-(5-phospho-D-ribosyl)glycinamide + L-Glutamine + H2O → ADP + 2-(Formamido)-N1-(5-phospho-D-ribosyl)acetamidine + L-Glutamate + 2 H+ + Phosphate  (cytosol)
   Genes: WP_007010974.1 and WP_007011299.1 and WP_007011300.1

2. Phosphoribosylaminoimidazole synthetase (PRAIS_1), EC 6.3.3.1
   ATP + 2-(Formamido)-N1-(5-phospho-D-ribosyl)acetamidine → ADP + 5-amino-1-(5-phospho-D-ribosyl)imidazole + H+ + Phosphate  (cytosol)
   Genes: WP_007011306.1

3. Uricase (URIC), EC 1.7.3.3
   2 H2O + O2 + Urate → Allantoin + CO2 + Hydrogen peroxide  (cytosol)
   Genes: WP_007013729.1 or WP_038575617.1